A KEGG organism pathway
Organism: Sinocyclocheilus rhinocerous (Eukaryotes > Animals > Fishes > Cypriniformes)
Projected from a reference pathway through KEGG orthologs, so not all of it need apply to this organism.

## Interactions and regulation (reference wiring, genes placed by orthology)
  bmp2a group (bmp2a, bmp4, bmp6, 107709563 [BMP2], 107725066 [BMP2], 107740845 [BMP2], 107742710 [BMP2], 107750936 [BMP2], 107754609 [BMP2], 107756668 [BMP2], 107752724 [BMP4], 107730008 [BMP6]) activates bmpr1ab group (bmpr1ab, bmpr1bb, 107706029 [BMPR1A], 107743563 [BMPR1A], 107749344 [BMPR1A], 107725167 [BMPR1B], 107725174 [BMPR1B], 107749366 [BMPR1B], 107708857 [ACVR1], 107716208 [ACVR1], 107721710 [ACVR1], 107734497 [ACVR1], 107745260 [ACVR1], 107749086 [ACVR1]).
  bmpr1ab group activates smad1/smad9/107728873 [SMAD9] by phosphorylation.
  bmpr1ab group binds bmpr2b group (bmpr2b, acvr2aa, 107705593 [BMPR2], 107748564 [BMPR2], 107751503 [BMPR2], 107705816 [ACVR2A], 107705898 [ACVR2A], 107724023 [ACVR2A]) and the complex of hjv + neo1b group (neo1b, neo1a, 107738904 [NEO1], 107738914 [NEO1], 107754357 [NEO1]).
  inhbb group (inhbb, 107713002 [INHBB], 107714440 [INHBB], 107734614 [INHBB], 107741998 [INHBB], 107758194 [INHBB]) activates bmpr1ab group.
  The complex of smad4a group (smad4a, smad10b, smad10a, 107710400 [SMAD4], 107717798 [SMAD4], 107725139 [SMAD4], 107745035 [SMAD4], 107748055 [SMAD4]) + smad1/smad9/107728873 [SMAD9] induces expression of hamp.
  The complex of Fe3+ + tfa activates tfr1a group (tfr1a, 107721915 [TFRC], 107725872 [TFRC], 107728405 [TFRC]).
  tfr1a group activates tfr2/107709213 [TFR2]/107730361 [TFR2].
  tfr2/107709213 [TFR2]/107730361 [TFR2] binds hjv.
  Fe3+ binds tfa.
  neo1b group binds hjv.
  107745352 [GREM]/107746751 [GREM]/107756591 [GREM] inhibits bmp4 group (bmp2a, bmp4, bmp5, bmp6, gdf6a, gdf6b, 107709563 [BMP2], 107725066 [BMP2], 107740845 [BMP2], 107742710 [BMP2], 107750936 [BMP2], 107754609 [BMP2], 107756668 [BMP2], 107752724 [BMP4], 107712332 [BMP5], 107730008 [BMP6], 107707365 [BMP7], 107730480 [BMP7], 107750885 [BMP7], 107751030 [BMP7], 107710496 [BMP8], 107724317 [BMP8], 107708076 [GDF5], 107723909 [GDF5], 107713792 [GDF6], 107713806 [GDF6], 107748763 [GDF6], 107719468 [GDF7], 107733118 [GDF7], 107719656 [AMH], 107729672 [AMH]).
  bmp4 group activates 107705593 [BMPR2] group (bmpr2b, 107705593 [BMPR2], 107748564 [BMPR2], 107751503 [BMPR2]).
  nbl1 inhibits bmp4 group.
  chrd inhibits bmp4 group.
  107709563 [BMP2] group (bmp2a, bmp4, 107709563 [BMP2], 107725066 [BMP2], 107740845 [BMP2], 107742710 [BMP2], 107750936 [BMP2], 107754609 [BMP2], 107756668 [BMP2], 107752724 [BMP4]) activates bmpr1ab group.
  smad1/smad9/107728873 [SMAD9] activates smad4a group.
  nog2 inhibits bmp4 group.
  107738975 [BAMBI] inhibits bmpr1ab group.
  The complex of smad4a group + smad1/smad9/107728873 [SMAD9] induces expression of id2 group (id2, 107717968 [ID1], 107728603 [ID1], 107707685 [ID2], 107752762 [ID2], 107756579 [ID2], 107711998 [ID3], 107721596 [ID3], 107748665 [ID4], 107751915 [ID4]).
  mapk3 group (mapk3, 107729189 [ERK], 107741490 [ERK], 107755839 [ERK]) inhibits smad1/smad9/107728873 [SMAD9] and smad2 group (smad2, 107718309 [SMAD3], 107738715 [SMAD3], 107740443 [SMAD3], 107755098 [SMAD3]).
  smad2 group activates smad4a group.
  lemd3/107725595 [LEMD3] inhibits smad1/smad9/107728873 [SMAD9] and smad2 group.
  thbs1a group (thbs1a, 107719693 [THBS1], 107721311 [THBS1], 107756566 [THBS1]) inhibits ltbp1/107755966 [LTBP1].
  ltbp1/107755966 [LTBP1] inhibits tgfb1b group (tgfb1b, tgfb2, tgfb5, tgfb3, 107744019 [TGFB1], 107745447 [TGFB1], 107754964 [TGFB1], 107718496 [TGFB2], 107725266 [TGFB2], 107723269 [TGFB3]).
  tgfb1b group activates tgfbr2a group (tgfbr2a, 107713826 [TGFBR2], 107714146 [TGFBR2], 107714281 [TGFBR2], 107730143 [TGFBR2], 107741917 [TGFBR2]).
  tgfbr2a group activates rhocb group (rhocb, 107707673 [RHOA], 107708160 [RHOA], 107709246 [RHOA], 107711976 [RHOA], 107719044 [RHOA], 107729745 [RHOA], 107737929 [RHOA], 107748433 [RHOA], 107755302 [RHOA], 107758012 [RHOA]) and ppp2r1ba group (ppp2r1ba, ppp2cb, ppp2cab, 107709127 [PPP2R1], 107717285 [PPP2R1], 107732772 [PPP2R1], 107728270 [PPP2C], 107749735 [PPP2C], 107750370 [PPP2C], 107758729 [PPP2C]).
  ppp2r1ba group activates rps6kb1b group (rps6kb1b, 107713424 [RPS6KB], 107744622 [RPS6KB], 107747022 [RPS6KB]) by dephosphorylation.
  rhocb group activates rock1/107727500 [ROCK1].
  107737394 [TNF]/107754827 [TNF] indirectly activates smad6b/107718312 [SMAD6]/107719679 [SMAD7].
  smad6b/107718312 [SMAD6]/107719679 [SMAD7] inhibits smad2 group and smad1/smad9/107728873 [SMAD9].
  smad6b/107718312 [SMAD6]/107719679 [SMAD7] binds smurf1 group (smurf1, smurf2, 107720062 [SMURF], 107723598 [SMURF]).
  smurf1 group inhibits the complex of tgfbr2a group + tgfbr1b group (tgfbr1b, 107718081 [TGFBR1], 107722631 [TGFBR1], 107728731 [TGFBR1]).
  107738975 [BAMBI] inhibits tgfbr1b group.
  tgfbr1b group activates smad2 group by phosphorylation.
  107708753 [MADHIP] group (107708753 [MADHIP], 107710544 [MADHIP], 107723065 [MADHIP], 107731613 [MADHIP], 107732202 [MADHIP], 107751709 [MADHIP], 107753830 [MADHIP]) dissociates from smad2 group.
  The complex of smad4a group + smad2 group activates the complex of tfdp1a group (tfdp1a, tfdp1b, 107751069 [TFDP1], 107756763 [TFDP1]) + e2f5 group (e2f5, 107707467 [E2F4_5], 107732820 [E2F4_5], 107751573 [E2F4_5]) + 107708126 [RBL1]/107723925 [RBL1].
  The complex of tfdp1a group + e2f5 group + 107708126 [RBL1]/107723925 [RBL1] represses expression of mycb/107724569 [MYC]/107748305 [MYC].
  mycb/107724569 [MYC]/107748305 [MYC] inhibits 107714625 [CDKN2B]/107757595 [CDKN2B].
  The complex of skp1/107728271 [SKP1] + cul1a group (cul1a, 107727219 [CUL1], 107741709 [CUL1], 107757822 [CUL1]) + rbx1/107723609 [RBX1] inhibits smad2 group.
  The complex of 107718342 [NCOR1]/107746860 [NCOR1] + 107706388 [SKIL] + 107709289 [HDAC1_2]/107745719 [HDAC1_2] inhibits smad4a group.
  107739308 [FMOD] inhibits tgfb1b group.
  107741326 [EMP3] binds tgfbr2a group.
  lrrc32 activates tgfb1b group by binding.
  tgif2/107722028 [TGIF1]/107754192 [TGIF1] inhibits smad2 group.
  The complex of sp1/107748519 [SP1] + 107709650 [EP300] group (107709650 [EP300], 107715623 [EP300], 107718619 [EP300], 107723602 [EP300], 107734181 [EP300], 107742089 [EP300], 107748789 [EP300], 107755349 [EP300]) induces expression of 107714625 [CDKN2B]/107757595 [CDKN2B].
  107708632 [FST] group (107708632 [FST], 107713293 [FST], 107744087 [FST], 107744089 [FST], 107746798 [FST]) inhibits 107713778 [INHBA] group (inhbb, 107713778 [INHBA], 107718177 [INHBA], 107734392 [INHBA], 107713002 [INHBB], 107714440 [INHBB], 107734614 [INHBB], 107741998 [INHBB], 107758194 [INHBB]).
  107713778 [INHBA] group activates acvr2aa group (acvr2aa, 107705816 [ACVR2A], 107705898 [ACVR2A], 107724023 [ACVR2A], 107713688 [ACVR2B], 107729982 [ACVR2B], 107742188 [ACVR2B]).
  107713778 [INHBA] group inhibits tgfb1b group and ndr2 group (ndr2, 107706449 [NODAL], 107708517 [NODAL], 107722744 [NODAL], 107740019 [NODAL]).
  ndr2 group activates acvr2aa group.
  107738975 [BAMBI] inhibits acvr1bb group (acvr1bb, 107708857 [ACVR1], 107716208 [ACVR1], 107721710 [ACVR1], 107734497 [ACVR1], 107745260 [ACVR1], 107749086 [ACVR1], 107708859 [ACVR1B], 107716207 [ACVR1B], 107752870 [ACVR1B]).
  acvr1bb group activates smad2 group by phosphorylation.
  107708859 [ACVR1B] group (acvr1bb, 107708859 [ACVR1B], 107716207 [ACVR1B], 107752870 [ACVR1B], 107734493 [ACVR1C], 107745259 [ACVR1C]) activates smad2 group by phosphorylation.
  The complex of smad4a group + smad2 group induces expression of 107723834 [PITX2]/107740114 [PITX2].

## Genes
  107728271: S-phase kinase-associated protein 1 [K03094]
  skp1 (107742439): S-phase kinase-associated protein 1 [K03094]
  107737394: tumor necrosis factor-like [K03156]
  107754827: tumor necrosis factor-like [K03156]
  cul1a (107713664): cullin-1-like [K03347]
  107727219: cullin-1-like [K03347]
  107741709: cullin-1-like [K03347]
  107757822: cullin-1 [K03347]
  107709127: serine/threonine-protein phosphatase 2A 65 kDa regulatory subunit A beta isoform-like [K03456]
  107717285: serine/threonine-protein phosphatase 2A 65 kDa regulatory subunit A beta isoform-like [K03456]
  107732772: serine/threonine-protein phosphatase 2A 65 kDa regulatory subunit A alpha isoform-like [K03456]
  ppp2r1ba (107745127): serine/threonine-protein phosphatase 2A 65 kDa regulatory subunit A beta isoform [K03456]
  107723609: RING-box protein 1-like [K03868; EC 2.3.2.32]
  rbx1 (107748812): E3 ubiquitin-protein ligase RBX1 [K03868; EC 2.3.2.32]
  107729189: mitogen-activated protein kinase 3-like [K04371; EC 2.7.11.24]
  107741490: mitogen-activated protein kinase 1 [K04371; EC 2.7.11.24]
  mapk3 (107755584): mitogen-activated protein kinase 1-like [K04371; EC 2.7.11.24]
  107755839: mitogen-activated protein kinase 1 [K04371; EC 2.7.11.24]
  mycb (107713991): transcriptional regulator Myc-B [K04377]
  107724569: transcriptional regulator Myc-1 isoform X1 [K04377]
  107748305: transcriptional regulator Myc-2 isoform X1 [K04377]
  ppp2cb (107715865): serine/threonine-protein phosphatase 2A catalytic subunit beta isoform [K04382; EC 3.1.3.16]
  107728270: serine/threonine-protein phosphatase 2A catalytic subunit alpha isoform-like [K04382; EC 3.1.3.16]
  ppp2cab (107742438): serine/threonine-protein phosphatase 2A catalytic subunit alpha isoform [K04382; EC 3.1.3.16]
  107749735: serine/threonine-protein phosphatase 2A catalytic subunit alpha isoform-like [K04382; EC 3.1.3.16]
  107750370: serine/threonine-protein phosphatase 2A catalytic subunit alpha isoform-like [K04382; EC 3.1.3.16]
  107758729: serine/threonine-protein phosphatase 2A catalytic subunit beta isoform-like [K04382; EC 3.1.3.16]
  107713826: TGF-beta receptor type-2-like [K04388; EC 2.7.11.30]
  107714146: TGF-beta receptor type-2-like isoform X1 [K04388; EC 2.7.11.30]
  107714281: TGF-beta receptor type-2-like [K04388; EC 2.7.11.30]
  107730143: TGF-beta receptor type-2-like isoform X1 [K04388; EC 2.7.11.30]
  tgfbr2a (107733061): TGF-beta receptor type-2-like isoform X1 [K04388; EC 2.7.11.30]
  107741917: TGF-beta receptor type-2-like [K04388; EC 2.7.11.30]
  107709650: histone acetyltransferase p300-like isoform X1 [K04498; EC 2.3.1.48]
  107715623: CREB-binding protein-like [K04498; EC 2.3.1.48]
  107718619: CREB-binding protein-like [K04498; EC 2.3.1.48]
  107723602: histone acetyltransferase p300-like isoform X1 [K04498; EC 2.3.1.48]
  107734181: LOW QUALITY PROTEIN: histone acetyltransferase p300-like [K04498; EC 2.3.1.48]
  107742089: CREB-binding protein-like isoform X1 [K04498; EC 2.3.1.48]
  107748789: histone acetyltransferase p300-like [K04498; EC 2.3.1.48]
  107755349: CREB-binding protein-like isoform X1 [K04498; EC 2.3.1.48]
  smad2 (107743055): mothers against decapentaplegic homolog 2 [K04500]
  107710400: mothers against decapentaplegic homolog 4-like [K04501]
  107717798: mothers against decapentaplegic homolog 4-like [K04501]
  107725139: mothers against decapentaplegic homolog 4-like [K04501]
  smad4a (107741365): mothers against decapentaplegic homolog 4 [K04501]
  smad10b (107741768): mothers against decapentaplegic homolog 4-like [K04501]
  107745035: mothers against decapentaplegic homolog 4-like [K04501]
  107748055: mothers against decapentaplegic homolog 4-like [K04501]
  smad10a (107748351): mothers against decapentaplegic homolog 4-like [K04501]
  107707673: rho-related GTP-binding protein RhoA-B-like [K04513]
  107708160: rho-related GTP-binding protein RhoA-D-like [K04513]
  107709246: transforming protein RhoA-like [K04513]
  rhocb (107711944): rho-related GTP-binding protein RhoA-D [K04513]
  107711976: rho-related GTP-binding protein RhoA-B [K04513]
  107719044: rho-related GTP-binding protein RhoA-D-like isoform X1 [K04513]
  107729745: rho-related GTP-binding protein RhoA-D-like [K04513]
  107737929: rho-related GTP-binding protein RhoA-D-like [K04513]
  107748433: ras-like GTP-binding protein O-RHO [K04513]
  107755302: rho-related GTP-binding protein RhoA-A [K04513]
  107758012: rho-related GTP-binding protein RhoA-A-like [K04513]
  rock1 (107711696): rho-associated protein kinase 1 isoform X1 [K04514; EC 2.7.11.39]
  107727500: rho-associated protein kinase 1-like [K04514; EC 2.7.11.39]
  107718342: nuclear receptor corepressor 1-like [K04650]
  107746860: nuclear receptor corepressor 1-like [K04650]
  chrd (107733392): LOW QUALITY PROTEIN: chordin-like [K04657]
  nog2 (107753029): noggin-2-like [K04658]
  107708632: follistatin-A-like isoform X1 [K04661]
  107713293: follistatin-A-like isoform X1 [K04661]
  107744087: follistatin-A-like [K04661]
  107744089: follistatin-like [K04661]
  107746798: follistatin-A isoform X1 [K04661]
  bmp4 (107723271): bone morphogenetic protein 4-like [K04662]
  107752724: bone morphogenetic protein 4-like [K04662]
  107712332: bone morphogenetic protein 5 [K04663]
  bmp5 (107751247): bone morphogenetic protein 5 [K04663]
  107708076: growth differentiation factor 5 [K04664]
  107723909: growth differentiation factor 5 [K04664]
  107719656: anti-mullerian hormone [K04665]
  107729672: anti-mullerian hormone [K04665]
  107706449: nodal [K04666]
  107708517: nodal [K04666]
  107722744: nodal [K04666]
  ndr2 (107732756): nodal [K04666]
  107740019: nodal [K04666]
  107713778: inhibin beta A chain [K04667]
  107718177: inhibin beta A chain [K04667]
  107734392: inhibin beta A chain [K04667]
  107705816: activin receptor type-2A-like [K04670; EC 2.7.11.30]
  107705898: activin receptor type-2A-like isoform X1 [K04670; EC 2.7.11.30]
  acvr2aa (107709421): activin receptor type-2A isoform X1 [K04670; EC 2.7.11.30]
  107724023: activin receptor type-2A-like [K04670; EC 2.7.11.30]
  107705593: bone morphogenetic protein receptor type-2-like isoform X1 [K04671; EC 2.7.11.30]
  107748564: bone morphogenetic protein receptor type-2-like isoform X1 [K04671; EC 2.7.11.30]
  107751503: bone morphogenetic protein receptor type-2-like [K04671; EC 2.7.11.30]
  bmpr2b (107752887): bone morphogenetic protein receptor type-2 isoform X1 [K04671; EC 2.7.11.30]
  107706029: bone morphogenetic protein receptor type-1A-like [K04673; EC 2.7.11.30]
  bmpr1ab (107739296): bone morphogenetic protein receptor type-1A-like [K04673; EC 2.7.11.30]
  107743563: bone morphogenetic protein receptor type-1A-like isoform X1 [K04673; EC 2.7.11.30]
  107749344: bone morphogenetic protein receptor type-1A-like isoform X1 [K04673; EC 2.7.11.30]
  107718081: TGF-beta receptor type-1-like [K04674; EC 2.7.11.30]
  107722631: TGF-beta receptor type-1-like [K04674; EC 2.7.11.30]
  107728731: TGF-beta receptor type-1-like [K04674; EC 2.7.11.30]
  tgfbr1b (107757190): TGF-beta receptor type-1-like isoform X1 [K04674; EC 2.7.11.30]
  107708857: activin receptor type-1-like isoform X1 [K04675; EC 2.7.11.30]
  107716208: activin receptor type-1-like [K04675; EC 2.7.11.30]
  107721710: activin receptor type-1-like isoform X1 [K04675; EC 2.7.11.30]
  107734497: activin receptor type-1-like [K04675; EC 2.7.11.30]
  107745260: activin receptor type-1-like [K04675; EC 2.7.11.30]
  107749086: activin receptor type-1-like [K04675; EC 2.7.11.30]
  smad1 (107734580): mothers against decapentaplegic homolog 1 [K04676]
  107718312: mothers against decapentaplegic homolog 6-like [K04677]
  smad6b (107738716): mothers against decapentaplegic homolog 6-like [K04677]
  107720062: E3 ubiquitin-protein ligase SMURF1-like isoform X1 [K04678; EC 2.3.2.26]
  107723598: E3 ubiquitin-protein ligase SMURF2-like isoform X1 [K04678; EC 2.3.2.26]
  smurf1 (107747419): E3 ubiquitin-protein ligase SMURF1 isoform X1 [K04678; EC 2.3.2.26]
  smurf2 (107748797): E3 ubiquitin-protein ligase SMURF2 isoform X1 [K04678; EC 2.3.2.26]
  107708753: zinc finger FYVE domain-containing protein 16-like [K04679]
  107710544: zinc finger FYVE domain-containing protein 9-like [K04679]
  107723065: zinc finger FYVE domain-containing protein 9-like isoform X1 [K04679]
  107731613: zinc finger FYVE domain-containing protein 9-like [K04679]
  107732202: zinc finger FYVE domain-containing protein 9-like isoform X1 [K04679]
  107751709: zinc finger FYVE domain-containing protein 16-like isoform X1 [K04679]
  107753830: zinc finger FYVE domain-containing protein 9-like [K04679]
  107717968: DNA-binding protein inhibitor ID-1-like [K04680]
  107728603: DNA-binding protein inhibitor ID-1-like [K04680]
  107708126: retinoblastoma-like protein 1 isoform X1 [K04681]
  107723925: retinoblastoma-like protein 1 isoform X1 [K04681]
  107707467: transcription factor E2F4-like [K04682]
  e2f5 (107713982): transcription factor E2F5-like [K04682]
  107732820: transcription factor E2F4-like [K04682]
  107751573: transcription factor E2F5-like [K04682]
  tfdp1a (107748134): transcription factor Dp-1-like [K04683]
  tfdp1b (107748334): transcription factor Dp-1-like isoform X1 [K04683]
  107751069: transcription factor Dp-1-like isoform X1 [K04683]
  107756763: transcription factor Dp-1-like [K04683]
  sp1 (107742020): transcription factor Sp1 isoform X1 [K04684]
  107748519: transcription factor Sp1-like [K04684]
  107714625: cyclin-dependent kinase inhibitor 2A-like [K04685]
  107757595: cyclin-dependent kinase 4 inhibitor B-like [K04685]
  107723834: pituitary homeobox 2 [K04686]
  107740114: pituitary homeobox 2-like isoform X1 [K04686]
  107713424: ribosomal protein S6 kinase beta-1-like [K04688; EC 2.7.11.1]
  rps6kb1b (107728782): ribosomal protein S6 kinase beta-1 [K04688; EC 2.7.11.1]
  107744622: ribosomal protein S6 kinase beta-1-like [K04688; EC 2.7.11.1]
  107747022: ribosomal protein S6 kinase beta-1-like [K04688; EC 2.7.11.1]
  107709289: probable histone deacetylase 1-B isoform X1 [K06067; EC 3.5.1.98]
  107745719: probable histone deacetylase 1-B isoform X1 [K06067; EC 3.5.1.98]
  tfr1a (107705306): transferrin receptor protein 1-like [K06503]
  107721915: transferrin receptor protein 1-like isoform X1 [K06503]
  107725872: transferrin receptor protein 1-like isoform X1 [K06503]
  107728405: transferrin receptor protein 1-like isoform X1 [K06503]
  107738904: neogenin-like isoform X1 [K06766]
  107738914: neogenin-like [K06766]
  neo1b (107745565): neogenin-like [K06766]
  neo1a (107748267): neogenin-like [K06766]
  107754357: neogenin-like [K06766]
  fbn1 (107713176): LOW QUALITY PROTEIN: fibrillin-1-like [K06825]
  107740798: LOW QUALITY PROTEIN: fibrillin-1-like [K06825]
  107739308: fibromodulin-like [K08121]
  107738975: BMP and activin membrane-bound inhibitor homolog [K10162]
  tgfb1b (107706521): transforming growth factor beta-1-like [K13375]
  107744019: transforming growth factor beta-1-like [K13375]
  107745447: transforming growth factor beta-1-like [K13375]
  107754964: transforming growth factor beta-1 [K13375]
  107718496: transforming growth factor beta-2-like [K13376]
  107725266: transforming growth factor beta-2-like [K13376]
  tgfb2 (107737029): transforming growth factor beta-2 [K13376]
  tgfb5 (107758502): transforming growth factor beta-2-like [K13376]
  107723269: transforming growth factor beta-3 [K13377]
  tgfb3 (107724242): transforming growth factor beta-3 [K13377]
  acvr1bb (107708570): activin receptor type-1B-like [K13567; EC 2.7.11.30]
  107708859: activin receptor type-1B-like [K13567; EC 2.7.11.30]
  107716207: activin receptor type-1B-like isoform X1 [K13567; EC 2.7.11.30]
  107752870: activin receptor type-1B-like [K13567; EC 2.7.11.30]
  107734493: activin receptor type-1C-like isoform X1 [K13568; EC 2.7.11.30]
  107745259: activin receptor type-1C-like isoform X1 [K13568; EC 2.7.11.30]
  107725167: bone morphogenetic protein receptor type-1B-like [K13578; EC 2.7.11.30]
  107725174: bone morphogenetic protein receptor type-1B-like [K13578; EC 2.7.11.30]
  bmpr1bb (107741362): LOW QUALITY PROTEIN: bone morphogenetic protein receptor type-1B-like [K13578; EC 2.7.11.30]
  107749366: bone morphogenetic protein receptor type-1B-like [K13578; EC 2.7.11.30]
  107713688: activin receptor type-2B-like [K13596; EC 2.7.11.30]
  107729982: activin receptor type-2B-like [K13596; EC 2.7.11.30]
  107742188: activin receptor type-2B-like [K13596; EC 2.7.11.30]
  tfa (107732944): serotransferrin-1-like [K14736]
  107730008: bone morphogenetic protein 6 [K16620]
  bmp6 (107742247): bone morphogenetic protein 6 isoform X1 [K16620]
  107707365: bone morphogenetic protein 7-like [K16621]
  107730480: bone morphogenetic protein 7-like [K16621]
  107750885: bone morphogenetic protein 7-like [K16621]
  107751030: bone morphogenetic protein 7-like [K16621]
  107710496: bone morphogenetic protein 8 [K16622]
  107724317: bone morphogenetic protein 8 [K16622]
  107728873: mothers against decapentaplegic homolog 9 [K16791]
  smad9 (107734456): mothers against decapentaplegic homolog 9 [K16791]
  107719693: thrombospondin-1-like [K16857]
  107721311: thrombospondin-1-like [K16857]
  thbs1a (107743901): thrombospondin-1-like isoform X1 [K16857]
  107756566: thrombospondin-1-like [K16857]
  107707685: DNA-binding protein inhibitor ID-2-like [K17693]
  id2 (107721276): DNA-binding protein inhibitor ID-2 [K17693]
  107752762: DNA-binding protein inhibitor ID-2-like [K17693]
  107756579: DNA-binding protein inhibitor ID-2-like [K17693]
  107711998: DNA-binding protein inhibitor ID-3-like [K17694]
  107721596: DNA-binding protein inhibitor ID-3-like [K17694]
  107748665: DNA-binding protein inhibitor ID-4-like [K17695]
  107751915: DNA-binding protein inhibitor ID-4-like [K17695]
  107706388: ski-like protein [K18499]
  107722028: homeobox protein TGIF1-like [K19383]
  107754192: homeobox protein TGIF1-like [K19383]
  107725595: inner nuclear membrane protein Man1-like [K19410]
  lemd3 (107757270): inner nuclear membrane protein Man1 [K19410]
  tgif2 (107752858): homeobox protein TGIF2-like isoform X1 [K19553]
  nbl1 (107719025): neuroblastoma suppressor of tumorigenicity 1 [K19558]
  ltbp1 (107744442): latent-transforming growth factor beta-binding protein 1-like isoform X1 [K19559]
  107755966: latent-transforming growth factor beta-binding protein 1-like [K19559]
  107719679: mothers against decapentaplegic homolog 7-like [K19631]
  gdf6a (107705204): growth differentiation factor 6 [K20012]
  107713792: growth differentiation factor 6 [K20012]
  107713806: growth differentiation factor 6 [K20012]
  gdf6b (107739601): growth differentiation factor 6 [K20012]
  107748763: growth differentiation factor 6 [K20012]
  107719468: growth differentiation factor 7 [K20013]
  107733118: growth differentiation factor 7 [K20013]
  107709563: bone morphogenetic protein 2-like [K21283]
  107725066: bone morphogenetic protein 2-like [K21283]
  bmp2a (107737893): bone morphogenetic protein 2-like [K21283]
  107740845: bone morphogenetic protein 2-like [K21283]
  107742710: bone morphogenetic protein 2-like [K21283]
  107750936: bone morphogenetic protein 2-like [K21283]
  107754609: bone morphogenetic protein 2-like [K21283]
  107756668: bone morphogenetic protein 2-like [K21283]
  107713002: inhibin beta B chain [K22687]
  107714440: inhibin beta B chain [K22687]
  inhbb (107722876): inhibin beta B chain [K22687]
  107734614: inhibin beta B chain [K22687]
  107741998: inhibin beta B chain [K22687]
  107758194: inhibin beta B chain [K22687]
  hjv (107719159): hemojuvelin-like [K23100]
  hamp (107728979): hepcidin [K23106]
  107745352: gremlin-1-like [K23318]
  107746751: gremlin-2-like [K23318]
  107756591: gremlin-1-like [K23318]
  107709448: thrombospondin type-1 domain-containing protein 4-like [K23377]
  thsd4 (107739934): thrombospondin type-1 domain-containing protein 4-like [K23377]
  107750434: thrombospondin type-1 domain-containing protein 4-like isoform X1 [K23377]
  107718309: mothers against decapentaplegic homolog 3-like isoform X1 [K23605]
  107738715: mothers against decapentaplegic homolog 3-like isoform X1 [K23605]
  107740443: mothers against decapentaplegic homolog 3-like [K23605]
  107755098: mothers against decapentaplegic homolog 3 [K23605]
  107709213: transferrin receptor protein 2-like [K23910]
  107730361: transferrin receptor protein 2-like [K23910]
  tfr2 (107737953): transferrin receptor protein 2 isoform X1 [K23910]
  107741326: epithelial membrane protein 3-like [K26257]
  lrrc32 (107747358): transforming growth factor beta activator LRRC32 [K26316]

The pathway described above: TGF-beta signaling pathway - Sinocyclocheilus rhinocerous
KEGG pathway srx04350
Class: Environmental Information Processing > Signal transduction
